Clusters of the STRING functional association network
Organism: Roseburia intestinalis

Mostly uncharacterized, incl. Protein of unknown function DUF4317, and Ligase activity, forming phosphoric ester bonds: CUN14478.1, rtcB, CUN14522.1, CUN14539.1, CUN28037.1, CUN28047.1, CUN28057.1, sigV_2, rsiV, dltB_3, CUN29333.1, CUN29338.1, CUN31986.1
Mixed, incl. Protein of unknown function DUF4317, and MBOAT, membrane-bound O-acyltransferase family: sigV_2, rsiV, dltB_3, CUN29333.1, CUN29338.1
Mixed, incl. Methyltransferase type 11, and Negative regulation of sporulation: CUM71909.1, CUM82826.1, CUM82844.1, CUN25581.1, CUN25588.1
Mostly uncharacterized, incl. Nucleotidyltransferase superfamily, and Nuclease, putative, TT1808: CUM83242.1, CUM86176.1, CUM86198.1, CUM89617.1, CUM89632.1, CUM89651.1, CUM95620.1, Int-Tn_1, CUM95650.1, CUM95665.1, CUM96248.1, CUN09424.1, dltB_1, CUN09451.1, CUN09465.1, CUN09481.1, CUN09528.1, CUN10270.1, CUN17321.1, CUN17402.1, CUN17415.1, CUN17690.1, CUN23175.1, CUN23186.1, ohrR_2, sigY, CUN28300.1, CUN31515.1
Mixed, incl. Nucleotidyltransferase superfamily, and Nuclease, putative, TT1808: CUM83242.1, CUM86176.1, CUM86198.1, CUM89617.1, CUM89632.1, CUM89651.1, CUM95620.1, Int-Tn_1, CUM95650.1, CUM95665.1, CUM96248.1, CUN09424.1, dltB_1, CUN09451.1, CUN09465.1, CUN09481.1, CUN09528.1, CUN10270.1, CUN17321.1, CUN17402.1, CUN17415.1, CUN31515.1
Mixed, incl. Probable ribonuclease HepT, and Nuclease, putative, TT1808: CUM83242.1, CUM86176.1, CUM86198.1, CUM89617.1, CUM89632.1, CUM89651.1, CUM95620.1, Int-Tn_1, CUM95650.1, CUM95665.1, CUM96248.1, CUN10270.1, CUN17321.1, CUN17402.1, CUN17415.1, CUN31515.1
Probable ribonuclease HepT, and Nuclease, putative, TT1808: CUM86176.1, CUM86198.1, CUN10270.1, CUN17321.1, CUN31515.1
Mixed, incl. Nuclease, putative, TT1808, and Nucleotidyltransferase domain: CUM89617.1, CUM89632.1, CUM89651.1, CUM95620.1, Int-Tn_1, CUM95650.1, CUM95665.1
Mixed, incl. rRNA methylation, and Thiamine metabolism: thiN, rsgA, prkC_2, stp_2, rlmN, rsmB, CUM88739.1, fmt, def1, priA, CUM88857.1, CUM93001.1, CUM93023.1, CUM93044.1, gmk_1, rimO, pgsA_1, ygaD, rsmD, coaD, CUM93215.1, ssb_2
Mixed, incl. MBOAT, membrane-bound O-acyltransferase family, and PD-(D/E)XK nuclease superfamily: CUN09424.1, dltB_1, CUN09451.1, CUN09465.1, CUN09481.1
Mixed, incl. rRNA methyltransferase activity, and Formyl transferase: thiN, rsgA, prkC_2, stp_2, rlmN, rsmB, CUM88739.1, fmt, def1, priA, ssb_2
Mixed, incl. Sigma-70, region 4, and Suppression of phagosomal maturation: CUN17690.1, CUN23175.1, CUN23186.1, ohrR_2, sigY, CUN28300.1
Mostly uncharacterized, incl. EamA domain, and Sugar transporter, conserved site: CUM89304.1, yicJ_2, CUM89668.1, CUM89685.1, yijE, CUN24642.1, CUN24649.1, CUN25128.1, CUN25137.1, CUN25146.1, CUN32617.1, CUN32620.1, CUN32624.1, CUN32627.1, CUN32631.1
Mixed, incl. EamA domain, and GyrI-like small molecule binding domain: yijE, CUN24642.1, CUN24649.1, CUN25128.1, CUN25137.1, CUN25146.1
Mixed, incl. NusB family, and Formyl transferase: rlmN, rsmB, CUM88739.1, fmt, def1
Mixed, incl. YjbR: CUN32617.1, CUN32620.1, CUN32624.1, CUN32627.1, CUN32631.1
Mixed, incl. Transposase activity, and Cell death: fliU_1, CUM86547.1, CUN03630.1, CUN03651.1, CUN03668.1, CUN03688.1, mepA_9, cobC_2, pepD_2, CUN03811.1, gltS, CUN03847.1, psuK, CUN03880.1, CUN03894.1, CUN03909.1, CUN03924.1, cysB, CUN03955.1, CUN04024.1, CUN04042.1, CUN04056.1, CUN04071.1, lrgA, cidB, CUN04173.1, CUN29376.1, CUN29975.1, CUN29981.1, CUN29987.1, CUN29994.1, CUN30001.1, CUN30006.1, fbpC2_2, CUN30020.1, CUN30025.1, CUN30681.1, CUN31138.1, CUN31409.1, CUN31414.1, CUN31418.1, CUN31422.1, CUN31665.1, CUN31723.1, CUN31726.1, CUN31881.1, CUN31891.1, CUN32197.1, CUN32238.1, CUN32947.1, CUN32948.1
Mixed, incl. Transposase activity, and Cell death: fliU_1, CUM86547.1, CUN03630.1, CUN03651.1, CUN03668.1, CUN03688.1, mepA_9, cobC_2, pepD_2, CUN03811.1, gltS, CUN03847.1, psuK, CUN03880.1, CUN03894.1, CUN03909.1, CUN03924.1, cysB, CUN03955.1, CUN04024.1, CUN04042.1, CUN04056.1, CUN04071.1, lrgA, cidB, CUN04173.1, CUN29376.1, CUN29975.1, CUN29981.1, CUN30681.1, CUN31138.1, CUN31409.1, CUN31414.1, CUN31418.1, CUN31422.1, CUN31665.1, CUN31723.1, CUN31726.1, CUN31881.1, CUN31891.1, CUN32197.1, CUN32238.1, CUN32947.1, CUN32948.1
Mixed, incl. Transposase activity, and Integrase, catalytic core: fliU_1, CUM86547.1, CUN03630.1, CUN03651.1, CUN03668.1, CUN03688.1, CUN29376.1, CUN29975.1, CUN29981.1, CUN30681.1, CUN31138.1, CUN31409.1, CUN31414.1, CUN31418.1, CUN31422.1, CUN31665.1, CUN31723.1, CUN31726.1, CUN31881.1, CUN31891.1, CUN32197.1, CUN32238.1, CUN32947.1, CUN32948.1
Mixed, incl. Transposase activity, and Integrase, catalytic core: fliU_1, CUM86547.1, CUN03630.1, CUN03651.1, CUN03668.1, CUN03688.1, CUN29376.1, CUN29975.1, CUN31723.1, CUN31726.1, CUN32238.1, CUN32947.1, CUN32948.1
Mixed, incl. Transposase, IS4-like, and Sister chromatid cohesion: CUN03630.1, CUN03651.1, CUN03668.1, CUN03688.1, CUN29376.1
Mixed, incl. Transposase DDE domain, and Integrase, catalytic core: fliU_1, CUM86547.1, CUN31723.1, CUN31726.1, CUN32238.1
Transposase sub-family, and DDE transposase sub-family: CUN29981.1, CUN30681.1, CUN31138.1, CUN31409.1, CUN31414.1, CUN31418.1, CUN31422.1, CUN31665.1, CUN31881.1, CUN31891.1, CUN32197.1
Transposase sub-family: CUN30681.1, CUN31138.1, CUN31665.1, CUN31881.1, CUN31891.1, CUN32197.1
DDE transposase sub-family, and Transposase domain (DUF772): CUN29981.1, CUN31409.1, CUN31414.1, CUN31418.1, CUN31422.1
Mostly uncharacterized, incl. Cell death, and Dipeptidase activity: mepA_9, cobC_2, pepD_2, CUN03811.1, gltS, CUN03847.1, psuK, CUN03880.1, CUN03894.1, CUN03909.1, CUN03924.1, cysB, CUN03955.1, CUN04024.1, CUN04042.1, CUN04056.1, CUN04071.1, lrgA, cidB, CUN04173.1
Mostly uncharacterized, incl. Dipeptidase activity, and Carbohydrate/purine kinase, PfkB, conserved site: mepA_9, cobC_2, pepD_2, CUN03811.1, gltS, CUN03847.1, psuK, CUN03880.1, CUN03894.1, CUN03909.1, CUN03924.1, cysB, CUN03955.1
Mixed, incl. Dipeptidase activity, and Carbohydrate/purine kinase, PfkB, conserved site: mepA_9, cobC_2, pepD_2, CUN03811.1, gltS, CUN03847.1, psuK
Mixed, incl. Domain of unknown function DUF2179, and LysR, substrate-binding: CUN03880.1, CUN03894.1, CUN03909.1, CUN03924.1, cysB, CUN03955.1
Mixed, incl. Cell death, and Prolyl oligopeptidase family: CUN04024.1, CUN04042.1, CUN04056.1, CUN04071.1, lrgA, cidB, CUN04173.1
Mixed, incl. ABC-2 family transporter protein, and Staphylococcal AgrD: CUN29987.1, CUN29994.1, CUN30001.1, CUN30006.1, fbpC2_2, CUN30020.1
Mixed, incl. TRAP transporter solute receptor DctP, and C4-dicarboxylate transport: CUN27854.1, CUN27863.1, CUN27871.1, CUN27882.1, CUN27889.1, CUN27897.1, CUN27905.1, CUN27919.1, glcP, CUN27931.1, CUN27936.1, ypdA_6, CUN27950.1, siaT_1, CUN27965.1, CUN27971.1, CUN31145.1, CUN31215.1, siaT_2, siaP
Mixed, incl. TRAP transporter solute receptor DctP, and C4-dicarboxylate transport: CUN27919.1, glcP, CUN27931.1, CUN27936.1, ypdA_6, CUN27950.1, siaT_1, CUN27965.1, CUN27971.1, CUN31145.1, CUN31215.1, siaT_2, siaP
Mixed, incl. TRAP transporter solute receptor, DctP family, and Major facilitator superfamily domain: CUN27919.1, glcP, CUN27931.1, CUN27936.1, ypdA_6
Mixed, incl. ATP-dependent DNA helicase RecG, C-terminal domain, and Schlafen, AlbA_2 domain: CUN27863.1, CUN27871.1, CUN27882.1, CUN27889.1, CUN27897.1, CUN27905.1
Mixed, incl. Potassium ion transport, and Methyltransferase domain: CUM88064.1, CUM88080.1, CUM88097.1, CUM88134.1, mgtE, CUN02469.1, CUN02486.1, CUN02508.1, ktrB, ktrA, rlmL_2, trkG, trkA
Potassium ion transport, and Methyltransferase domain: CUN02469.1, CUN02486.1, CUN02508.1, ktrB, ktrA
Mixed, incl. CBS domain superfamily: CUM88064.1, CUM88080.1, CUM88097.1, CUM88134.1, mgtE
Mixed, incl. Quorum sensing, and Symport: CUM72153.1, appA, gsiA_1, gsiA_2, gsiC_1, gsiD, putP, clcA, CUM83697.1, CUM83711.1, glnQ, CUM87975.1, patB_1, mleN, yabJ, CUM88052.1, iolS_1, livF, lptB_1, rbsC, livH, braC, CUN02720.1, CUN02738.1, gsiA_3, gsiA_4, oppC_1, gsiC_2, CUN02823.1, potA_1, CUN04727.1, CUN04746.1, yjiY, CUN25427.1, CUN25454.1, dus_2, inlA_3, lyc, CUN26192.1, CUN26200.1, CUN26210.1, CUN26222.1, gsiA_5, gsiA_6, oppC_2, oppB, ygiS, CUN27675.1, CUN27682.1, CUN27690.1, CUN27696.1, CUN27703.1, CUN27710.1, CUN27718.1
Quorum sensing, and ABC transporter substrate binding protein: CUM72153.1, appA, gsiA_1, gsiA_2, gsiC_1, gsiD, CUM83697.1, CUM83711.1, glnQ, iolS_1, livF, lptB_1, rbsC, livH, braC, CUN02720.1, CUN02738.1, gsiA_3, gsiA_4, oppC_1, gsiC_2, CUN02823.1, potA_1, CUN04727.1, CUN04746.1, gsiA_5, gsiA_6, oppC_2, oppB, ygiS
